# Polyketide sugar unit biosynthesis - Halosquirtibacter laminarini
KEGG pathway hlam00523
Organism: Halosquirtibacter laminarini (Prokaryotes > Bacteria > Bacteroidota > Halosquirtibacter)
Projected from a reference pathway through KEGG orthologs, so not all of it need apply to this organism.
Only part of this genome's gene assignments is listed here.
Class: Metabolism > Metabolism of terpenoids and polyketides

dTDP-L-Rha biosynthesis, Glc-1P => dTDP-L-Rha (module M00793, complete in this genome)
Step 1: D-Glucose 1-phosphate => dTDP-glucose. dTTP + D-Glucose 1-phosphate <=> Diphosphate + dTDP-glucose (R02328, EC 2.7.7.24). Catalysed by glucose-1-phosphate thymidylyltransferase: rfbA (K4L44_09910).
Step 2: dTDP-glucose => dTDP-4-oxo-6-deoxy-D-glucose. dTDP-glucose <=> dTDP-4-oxo-6-deoxy-D-glucose + H2O (R06513, EC 4.2.1.46). Catalysed by dTDP-glucose 4,6-dehydratase: rfbB (K4L44_09915).
Step 3: dTDP-4-oxo-6-deoxy-D-glucose <=> dTDP-4-dehydro-beta-L-rhamnose (R06514, EC 5.1.3.13). Catalysed by dTDP-4-dehydrorhamnose 3,5-epimerase: rfbC (K4L44_10450).
Step 4: dTDP-4-dehydro-beta-L-rhamnose => dTDP-L-rhamnose. dTDP-L-rhamnose + NADP+ <=> dTDP-4-dehydro-beta-L-rhamnose + NADPH + H+ (R02777, EC 1.1.1.133). Catalysed by dTDP-4-dehydrorhamnose reductase: rfbD (K4L44_10400).

Modules complete in this genome
dTDP-L-Rha biosynthesis, Glc-1P => dTDP-L-Rha (M00793)
